Transport, Outer Membrane Porin in Croceicoccus marinus E4A9
Subsystem of EMBL GEMs Croceicoccus marinus E4A9, a genome-scale metabolic model of Croceicoccus marinus E4A9. It holds 71 reactions and 3 genes.
The model file names no subsystems; reactions are grouped by the subsystem or pathway that their identifiers have in BiGG, VMH, KEGG or MetaCyc, so a group may be only a fragment of its pathway.

reaction | equation | compartment | EC | gene rule | PMID
5-Dehydro-D-gluconate transport via diffusion (extracellular to periplasm) | 5-Dehydro-D-gluconate [extracellular space] <-> 5-Dehydro-D-gluconate [periplasm] | several | - | - | -
Acetate transport via diffusion (extracellular to periplasm) | Acetate [extracellular space] <-> Acetate [periplasm] | several | - | WP_066842388.1 or WP_066847591.1 | -
AMP transport via diffusion (extracellular to periplasm) | AMP [extracellular space] <-> AMP [periplasm] | several | - | - | -
L-arabinose transport via diffusion (extracellular to periplasm) | L-Arabinose [extracellular space] <-> L-Arabinose [periplasm] | several | - | - | -
Arsenite transport via diffusion (extracellular to periplasm) | Arsenite [extracellular space] <-> Arsenite [periplasm] | several | - | - | -
L-aspartate transport via diffusion (extracellular to periplasm) | L-Aspartate [extracellular space] <-> L-Aspartate [periplasm] | several | - | - | -
Butyrate transport via diffusion (extracellular to periplasm) | Butyrate (n-C4:0) [extracellular space] <-> Butyrate (n-C4:0) [periplasm] | several | - | WP_066842388.1 or WP_066847591.1 | -
Calcium (Ca+2) transport via diffusion (extracellular to periplasm) | Calcium [extracellular space] <-> Calcium [periplasm] | several | 3.6.3.8 | WP_066842388.1 or WP_066847591.1 | -
Cadmium (Cd+2) transport via diffusion (extracellular to periplasm) | Cadmium [extracellular space] <-> Cadmium [periplasm] | several | - | WP_066842388.1 or WP_066847591.1 | -
Choline transport via diffusion (extracellular to periplasm) | Choline [extracellular space] <-> Choline [periplasm] | several | - | - | -
Chloride (Cl-1) transport via diffusion (extracellular to periplasm) | Chloride [extracellular space] <-> Chloride [periplasm] | several | - | WP_066842388.1 or WP_066847591.1 | -
CMP transport via diffusion (extracellular to periplasm) | CMP [extracellular space] <-> CMP [periplasm] | several | - | - | -
CO2 transport via diffusion (extracellular to periplasm) | CO2 [extracellular space] <-> CO2 [periplasm] | several | - | WP_066842388.1 or WP_066847591.1 | -
Cobalt (Co+2) transport via diffusion (extracellular to periplasm) | Co2+ [extracellular space] <-> Co2+ [periplasm] | several | - | WP_066842388.1 or WP_066847591.1 | -
Copper (Cu+2) transport via diffusion (extracellular to periplasm) | Cu2+ [extracellular space] <-> Cu2+ [periplasm] | several | - | WP_066842388.1 or WP_066847591.1 | -
Copper (Cu+1) transport via diffusion (extracellular to periplasm) | Cu+ [extracellular space] <-> Cu+ [periplasm] | several | - | WP_066842388.1 or WP_066847591.1 | -
Cytidine transport via diffusion (extracellular to periplasm) | Cytidine [extracellular space] <-> Cytidine [periplasm] | several | - | - | -
D-Alanine transport via diffusion (extracellular to periplasm) | D-Alanine [extracellular space] <-> D-Alanine [periplasm] | several | - | - | -
DAMP transport via diffusion (extracellular to periplasm) | DAMP [extracellular space] <-> DAMP [periplasm] | several | - | - | -
Decanoate transport via diffusion (extracellular to periplasm) | Decanoate (n-C10:0) [extracellular space] <-> Decanoate (n-C10:0) [periplasm] | several | - | - | -
DCMP transport via diffusion (extracellular to periplasm) | DCMP [extracellular space] <-> DCMP [periplasm] | several | - | - | -
DGMP transport via diffusion (extracellular to periplasm) | DGMP [extracellular space] <-> DGMP [periplasm] | several | - | - | -
Deoxyguanosine transport via diffusion (extracellular to periplasm) | Deoxyguanosine [extracellular space] <-> Deoxyguanosine [periplasm] | several | - | - | -
DTMP transport via diffusion (extracellular to periplasm) | DTMP [extracellular space] <-> DTMP [periplasm] | several | - | - | -
Ethanol transport via diffusion (extracellular to periplasm) | Ethanol [extracellular space] <-> Ethanol [periplasm] | several | - | WP_066842388.1 or WP_066847591.1 | -
Iron (II) transport via diffusion (extracellular to periplasm) | Fe2+ [extracellular space] <-> Fe2+ [periplasm] | several | - | WP_066842388.1 or WP_066847591.1 | -
Iron (III) transport via diffusion (extracellular to periplasm) | Fe3+ [extracellular space] <-> Fe3+ [periplasm] | several | - | WP_066842388.1 or WP_066847591.1 | -
D-fructose transport via diffusion (extracellular to periplasm) | D-Fructose [extracellular space] <-> D-Fructose [periplasm] | several | - | - | -
Glycero-3-phosphoethanolamine transport via diffusion (extracellular to periplasm) | Sn-Glycero-3-phosphoethanolamine [extracellular space] <-> Sn-Glycero-3-phosphoethanolamine [periplasm] | several | - | - | -
D-galactose transport via diffusion (extracellular to periplasm) | D-Galactose [extracellular space] <-> D-Galactose [periplasm] | several | - | - | -
D-galacturonate transport via diffusion (extracellular to periplasm) | D-Galacturonate [extracellular space] <-> D-Galacturonate [periplasm] | several | - | WP_066842388.1 or WP_066847591.1 | -
Glucose transport via diffusion (extracellular to periplasm) | D-Glucose [extracellular space] <-> D-Glucose [periplasm] | several | - | - | -
D-glucuronat transport via diffusion (extracellular to periplasm) | D-Glucuronate [extracellular space] <-> D-Glucuronate [periplasm] | several | - | WP_066842388.1 or WP_066847591.1 | -
Glycerol transport via diffusion (extracellular to periplasm) | Glycerol [extracellular space] <-> Glycerol [periplasm] | several | - | WP_066842388.1 or WP_066847591.1 | -
GMP transport via diffusion (extracellular to periplasm) | GMP [extracellular space] <-> GMP [periplasm] | several | - | - | -
H2O transport via diffusion (extracellular to periplasm) | H2O [extracellular space] <-> H2O [periplasm] | several | - | WP_066842388.1 or WP_066847591.1 or WP_083987756.1 (can also be spontaneous) | -
Hydrogen transport via diffusion (extracellular to periplasm) | H2 [extracellular space] <-> H2 [periplasm] | several | - | WP_066842388.1 or WP_066847591.1 | -
Proton transport via diffusion (extracellular to periplasm) | H+ [extracellular space] <-> H+ [periplasm] | several | - | WP_066842388.1 or WP_066847591.1 | -
Hypoxanthine transport via diffusion (extracellular to periplasm) | Hypoxanthine [extracellular space] <-> Hypoxanthine [periplasm] | several | - | WP_066842388.1 or WP_066847591.1 | -
L-idonate transport via diffusion (extracellular to periplasm) | L-Idonate [extracellular space] <-> L-Idonate [periplasm] | several | - | - | -
L-isoleucine transport via diffusion (extracellular to periplasm) | L-Isoleucine [extracellular space] <-> L-Isoleucine [periplasm] | several | - | WP_066842388.1 or WP_066847591.1 | -
IMP transport via diffusion (extracellular to periplasm) | IMP [extracellular space] <-> IMP [periplasm] | several | - | - | -
Potassium transport via diffusion (extracellular to periplasm) | Potassium [extracellular space] <-> Potassium [periplasm] | several | - | WP_066842388.1 or WP_066847591.1 | -
L-alanyl-D-glutamate transport via diffusion (extracellular to periplasm) | L-alanine-D-glutamate [extracellular space] <-> L-alanine-D-glutamate [periplasm] | several | - | - | -
L-alanyl-L-glutamate transport via diffusion (extracellular to periplasm) | L-alanine-L-glutamate [extracellular space] <-> L-alanine-L-glutamate [periplasm] | several | - | - | -
L-leucine transport via diffusion (extracellular to periplasm) | L-Leucine [extracellular space] <-> L-Leucine [periplasm] | several | - | WP_066842388.1 or WP_066847591.1 | -
L-lactate transport via diffusion (extracellular to periplasm) | L-Lactate [extracellular space] <-> L-Lactate [periplasm] | several | - | - | -
Melibiose transport via diffusion (extracellular to periplasm) | Melibiose [extracellular space] <-> Melibiose [periplasm] | several | - | - | -
Methanol transport via diffusion (extracellular to periplasm) | Methanol [extracellular space] <-> Methanol [periplasm] | several | - | WP_066842388.1 or WP_066847591.1 | -
Magnesium (Mg+2) transport via diffusion (extracellular to periplasm) | Magnesium [extracellular space] <-> Magnesium [periplasm] | several | - | WP_066842388.1 or WP_066847591.1 | -
Manganese (Mn+2) transport via diffusion (extracellular to periplasm) | Mn2+ [extracellular space] <-> Mn2+ [periplasm] | several | - | WP_066842388.1 or WP_066847591.1 | -
Molybdate transport via diffusion (extracellular to periplasm) | Molybdate [extracellular space] <-> Molybdate [periplasm] | several | - | WP_066842388.1 or WP_066847591.1 | -
Sodium transport via diffusion (extracellular to periplasm) | Sodium [extracellular space] <-> Sodium [periplasm] | several | - | WP_066842388.1 or WP_066847591.1 | -
Ammonia transport via diffusion (extracellular to periplasm) | Ammonium [extracellular space] <-> Ammonium [periplasm] | several | - | WP_066842388.1 or WP_066847591.1 (can also be spontaneous) | -
Nickel transport via diffusion (extracellular to periplasm) | Nickel [extracellular space] <-> Nickel [periplasm] | several | - | WP_066842388.1 or WP_066847591.1 | -
Nitrite transport via diffusion (extracellular to periplasm) | Nitrite [extracellular space] <-> Nitrite [periplasm] | several | - | WP_066842388.1 or WP_066847591.1 | -
Nitrate transport via diffusion (extracellular to periplasm) | Nitrate [extracellular space] <-> Nitrate [periplasm] | several | - | WP_066842388.1 or WP_066847591.1 | -
Octanoate transport via diffusion (extracellular to periplasm) | Octanoate (n-C8:0) [extracellular space] <-> Octanoate (n-C8:0) [periplasm] | several | - | - | -
Phosphate transport via diffusion (extracellular to periplasm) | Phosphate [extracellular space] <-> Phosphate [periplasm] | several | - | WP_066842388.1 or WP_066847591.1 | -
Propionate transport via diffusion | Propionate (n-C3:0) [extracellular space] <-> Propionate (n-C3:0) [periplasm] | several | - | WP_066842388.1 or WP_066847591.1 | -
L-Prolinylglycine transport via diffusion (extracellular to periplasm) | L-Prolinylglycine [extracellular space] <-> L-Prolinylglycine [periplasm] | several | - | - | -
Putrescine transport via diffusion (extracellular to periplasm) | Putrescine [extracellular space] <-> Putrescine [periplasm] | several | - | - | -
Pyruvate transport via diffusion (extracellular to periplasm) | Pyruvate [extracellular space] <-> Pyruvate [periplasm] | several | - | WP_066842388.1 or WP_066847591.1 | -
Sulfite transport via diffusion (extracellular to periplasm) | Sulfite [extracellular space] <-> Sulfite [periplasm] | several | - | WP_066842388.1 or WP_066847591.1 | -
Sulfate transport via diffusion (extracellular to periplasm) | Sulfate [extracellular space] <-> Sulfate [periplasm] | several | - | WP_066842388.1 or WP_066847591.1 | -
Taurine transport via diffusion (extracellular to periplasm) | Taurine [extracellular space] <-> Taurine [periplasm] | several | - | WP_066842388.1 or WP_066847591.1 | -
UMP transport via diffusion (extracellular to periplasm) | UMP [extracellular space] <-> UMP [periplasm] | several | - | - | -
L-valine transport via diffusion (extracellular to periplasm) | L-Valine [extracellular space] <-> L-Valine [periplasm] | several | - | WP_066842388.1 or WP_066847591.1 | -
XMP transport via diffusion (extracellular to periplasm) | Xanthosine 5'-phosphate [extracellular space] <-> Xanthosine 5'-phosphate [periplasm] | several | - | - | -
Xanthosine transport via diffusion (extracellular to periplasm) | Xanthosine [extracellular space] <-> Xanthosine [periplasm] | several | - | - | -
Zinc (Zn+2) transport via diffusion (extracellular to periplasm) | Zinc [extracellular space] <-> Zinc [periplasm] | several | - | WP_066842388.1 or WP_066847591.1 | -

Genes: WP_066842388.1, WP_066847591.1, WP_083987756.1